Carbohydrate-active enzymes of one genome, by CAZy family (locus or protein name [GenBank protein]).
Glycoside Hydrolases (GH) in 1 proteins

GHnc
  FDZ62_01495 [QLK54939.1]

The entry described above is Ehrlichia ruminantium Springbokfontein1.